Organism: Mus musculus (translated from human by orthology)
Evidence: text mining, prediction, high-throughput screens or automatic expansion of pathway diagrams; not curated as such by hand

Text-mined or predicted regulation:
- Transcription factors without a cited paper, each regulates transcription of [this gene product]: Ctcf [HOCOMOCO, JASPAR, PAZAR, DoRothEA confidence C]; Ets1, Tfap2c [PAZAR, DoRothEA confidence D]; Foxk1, Snapc4 [ReMap, DoRothEA confidence D]; Myc [RegNetwork, TRED, DoRothEA confidence D]; Six5 [ENCODE-proximal]; Thap11 [HOCOMOCO, ReMap, DoRothEA confidence C]

Target: Cnpy2
Identifier: Q9QXT0
Protein name: Protein canopy homolog 2